Organism: Pan troglodytes

Ligands in cell-cell communication lists:
AGRP: listed by ConnectomeDB2025; inferred from the human pair; PMID 10318826, 11747427, 12815165, 9299416, 9311920, 9893984
ASIP (Agouti-signaling protein): listed by ConnectomeDB2025; inferred from the human pair; PMID 9058374
LCN2: listed by ConnectomeDB2025; inferred from the human pair; PMID 28273060
POMC: listed by ConnectomeDB2025; inferred from the human pair; PMID 10493100, 11101306, 12165561, 8884876

Receptor: MC4R